5-phospho-alpha-D-ribose 1-diphosphate biosynthesis in Gottfriedia solisilvae

Class: Metabolic intermediate biosynthesis. Proteins placed by automatic annotation (unreviewed entries).

Sub-pathway: 5-phospho-alpha-D-ribose 1-diphosphate from D-ribose 5-phosphate (route I)
Step 1 of 1: ribose-phosphate diphosphokinase (EC 2.7.6.1). Genes: prs (GCM10007380_42660, A0A8J3AP69)
  D-ribose 5-phosphate + ATP = 5-phospho-alpha-D-ribose 1-diphosphate + AMP + H(+) [RHEA:15609]

Not placed at a step:
Member: phosphopentomutase (EC 5.4.2.7). Genes: deoB (GCM10007380_11100, A0A8J3AK41)
  alpha-D-ribose 1-phosphate = D-ribose 5-phosphate [RHEA:18793]
  2-deoxy-alpha-D-ribose 1-phosphate = 2-deoxy-D-ribose 5-phosphate [RHEA:27658]
